Organism: Rhizobium lentis. Proteins placed by automatic annotation (unreviewed entries).

Member: 3-hydroxyacyl-CoA dehydrogenase (EC 1.1.1.35). Genes: GGI59_001474 (A0A7W8UKU1)
  a (3S)-3-hydroxyacyl-CoA + NAD(+) = a 3-oxoacyl-CoA + NADH + H(+) [RHEA:22432]

Pathway: fatty acid beta-oxidation (lipid metabolism) in Rhizobium lentis.
